# Arabinogalactan biosynthesis - Mycobacterium - Nitrosomonas sp. AL212
KEGG pathway nit00572
Organism: Nitrosomonas sp. AL212 (Prokaryotes > Bacteria > Betaproteobacteria > Nitrosomonas)
Derived from the reference map by orthology, which does not show that the pathway is active here.
Class: Metabolism > Glycan biosynthesis and metabolism

[Reactions]
- Decaprenol phosphate + UDP-N-acetyl-D-glucosamine => GlcNAc-pyrophosphoryldecaprenol. UDP-N-acetyl-D-glucosamine + Decaprenol phosphate <=> UMP + GlcNAc-pyrophosphoryldecaprenol (R12075, EC 2.7.8.35). Catalysed by UDP-GlcNAc:undecaprenyl-phosphate/decaprenyl-phosphate GlcNAc-1-phosphate transferase: NAL212_1701, NAL212_0300.
- GlcNAc-pyrophosphoryldecaprenol + dTDP-L-rhamnose => Rhamnosyl-N-acetyl-glucosaminyl-decaprenyl diphosphate. dTDP-L-rhamnose + GlcNAc-pyrophosphoryldecaprenol <=> dTDP + Rhamnosyl-N-acetyl-glucosaminyl-decaprenyl diphosphate (R12077, EC 2.4.1.289). Catalysed by N-acetylglucosaminyl-diphospho-decaprenol L-rhamnosyltransferase: NAL212_0741.
